KBase model GCF_000968055.1: Folate biosynthesis
Organism: Alteracholeplasma palmae J233
5 reactions and 1 gene.
The model file names no subsystems; reactions are grouped by the subsystem or pathway that their identifiers have in BiGG, VMH, KEGG or MetaCyc, so a group may be only a fragment of its pathway.

1. Tetrahydrofolate:L-glutamate gamma-ligase (ADP-forming) (rxn00689_c0), EC 6.3.2.17
   ATP + L-Glutamate + Tetrahydrofolate => ADP + Phosphate + H+ + THF-L-glutamate  (cytosol)
   Genes: BN854_RS04565

2. 2-Amino-4-hydroxy-6-(erythro-1,2,3-trihydroxypropyl) dihydropteridine triphosphate phosphohydrolase (alkaline optimum) (rxn03167_c0), EC 3.1.3.1
   3 H2O + 7,8-Dihydroneopterin 3'-triphosphate => 3 Phosphate + 3 H+ + Dihydroneopterin  (cytosol)

3. 2-amino-4-hydroxy-6-(D-erythro-1,2,3-trihydroxypropyl)-7,8-dihydropteridine glycolaldehyde-lyase (rxn02504_c0), EC 4.1.2.25
   Dihydroneopterin => Glycolaldehyde + 6-hydroxymethyl dihydropterin  (cytosol)

4. 2-amino-4-hydroxy-6-hydroxymethyl-7,8-dihydropteridine:4-aminobenzoate 2-amino-4-hydroxydihydropteridine-6-methenyltransferase (rxn02200_c0), EC 2.5.1.15
   ABEE + 6-hydroxymethyl dihydropterin => H2O + Dihydropteroate  (cytosol)

5. 7,8-dihydropteroate:L-glutamate ligase (ADP-forming) (rxn01603_c0), EC 6.3.2.12, 6.3.2.17
   ATP + L-Glutamate + Dihydropteroate => ADP + Phosphate + H+ + Dihydrofolate  (cytosol)
   Genes: BN854_RS04565